MapMan bin: Multi-process regulation > SnRK1-kinase regulatory system > SnRK1 protein kinase complex
Species: Oryza sativa Japonica Group
Database: MapMan bin assignment (MapMan store resource 541)
Identifier: 27.3.1
Parent bin: Multi-process regulation > SnRK1-kinase regulatory system
Child terms with annotated genes: Multi-process regulation > SnRK1-kinase regulatory system > SnRK1 protein kinase complex > catalytic subunit alpha (4); Multi-process regulation > SnRK1-kinase regulatory system > SnRK1 protein kinase complex > regulatory subunit beta (4); Multi-process regulation > SnRK1-kinase regulatory system > SnRK1 protein kinase complex > regulatory subunit gamma (4); Multi-process regulation > SnRK1-kinase regulatory system > SnRK1 protein kinase complex > regulatory subunit betagamma (2)

Multi-process regulation > SnRK1-kinase regulatory system > SnRK1 protein kinase complex > catalytic subunit alpha (4):
- LOC4332495 (serine/threonine protein kinase OSK3-like)
- LOC4342639 (serine/threonine protein kinase OSK4)
- LOC4339410 (serine/threonine protein kinase OSK1-like)
- LOC4345873 (serine/threonine protein kinase OSK4-like)

Multi-process regulation > SnRK1-kinase regulatory system > SnRK1 protein kinase complex > regulatory subunit beta (4):
LOC4346871 LOC4332663 LOC4344345 LOC4339173

Multi-process regulation > SnRK1-kinase regulatory system > SnRK1 protein kinase complex > regulatory subunit gamma (4):
- LOC4326596 (SNF1-related protein kinase regulatory subunit gamma-1)
- LOC4327659 (SNF1-related protein kinase regulatory subunit gamma-1-like)
- LOC4327751 (SNF1-related protein kinase regulatory subunit gamma-1)
- LOC4335640 (SNF1-related protein kinase regulatory subunit gamma-1)

Multi-process regulation > SnRK1-kinase regulatory system > SnRK1 protein kinase complex > regulatory subunit betagamma (2):
LOC4335727, LOC4334839
